Organism: Sulfurimicrobium lacus. Proteins placed by automatic annotation (unreviewed entries).

Sub-pathway: alpha-ribazole from 5,6-dimethylbenzimidazole
Step 1 of 2: nicotinate-nucleotide--dimethylbenzimidazole phosphoribosyltransferase (EC 2.4.2.21). Genes: cobT (SKTS_29460, A0A6F8VFD7)
  5,6-dimethylbenzimidazole + nicotinate beta-D-ribonucleotide = alpha-ribazole 5'-phosphate + nicotinate + H(+) [RHEA:11196]

Pathway: alpha-ribazole biosynthesis (nucleoside biosynthesis) in Sulfurimicrobium lacus.
